Chromatin organisation > nucleosome remodeling > INO80 chromatin remodeling complex > component IES6
Eucalyptus grandis, MapMan bin assignment (PLAZA 5.0)

Identifier: 12.4.3.4
Parent bin: Chromatin organisation > nucleosome remodeling > INO80 chromatin remodeling complex

Genes assigned to this bin (1):
- LOC104449490 (chromatin-remodeling complex subunit ies6)
